Organism: Dromaius novaehollandiae. Proteins placed by automatic annotation (unreviewed entries).

Member: succinate-semialdehyde dehydrogenase (NAD(+)) (EC 1.2.1.24); succinate-semialdehyde dehydrogenase [NAD(P)(+)] (EC 1.2.1.16). Genes: ALDH5A1 (A0A8C4KTY4)
  succinate semialdehyde + NAD(+) + H2O = succinate + NADH + 2 H(+) [RHEA:13217]

Pathway: 4-aminobutanoate degradation (amino-acid degradation) in Dromaius novaehollandiae.
